Phospholipid metabolism in Sphingomonas edaphi

Class: Lipid metabolism. Proteins placed by automatic annotation (unreviewed entries).

Member: acyl phosphate:glycerol-3-phosphate acyltransferase (EC 2.3.1.275). Genes: plsY (D3M59_02070, A0A418Q1Y3)
  an acyl phosphate + sn-glycerol 3-phosphate = a 1-acyl-sn-glycero-3-phosphate + phosphate [RHEA:34075]
Member: phosphate acyltransferase (EC 2.3.1.274). Genes: plsX (D3M59_06940, A0A418PZ98)
  a fatty acyl-[ACP] + phosphate = an acyl phosphate + holo-[ACP] [RHEA:42292]
